# Carbohydrate metabolism > nucleotide sugar biosynthesis > UDP-D-glucuronic acid biosynthesis > UDP-D-glucose 6-dehydrogenase

Organism: Sequoiadendron giganteum
Source: MapMan bin assignment (PLAZA 5.0)

Genes assigned to this bin (3):
- SEGI_14741
- SEGI_21770
- SEGI_29637

Identifier: 3.13.3.1
Parent bin: Carbohydrate metabolism > nucleotide sugar biosynthesis > UDP-D-glucuronic acid biosynthesis
